Organism: Roseivirga ehrenbergii. Proteins placed by automatic annotation (unreviewed entries).

Member: 3-hydroxyacyl-CoA dehydrogenase (EC 1.1.1.35). Genes: MB14_13715 (A0A150XSQ0)
  a (3S)-3-hydroxyacyl-CoA + NAD(+) = a 3-oxoacyl-CoA + NADH + H(+) [RHEA:22432]

Pathway: fatty acid beta-oxidation (lipid metabolism) in Roseivirga ehrenbergii.
